A KEGG organism pathway
Organism: Calycomorphotria hydatis (Prokaryotes > Bacteria > Planctomycetota > Calycomorphotria)
The steps and any description are KEGG's general ones. This genome's genes are matched to them by orthology.

Genes:
  V22_15170: WecA-like glycosyltransferase [K02851; EC 2.7.8.33, 2.7.8.35]
  cysE (V22_18050): Serine acetyltransferase [K00640; EC 2.3.1.30]
  V22_33570: WecA-like glycosyltransferase [K02851; EC 2.7.8.33, 2.7.8.35]

Name of this pathway: Exopolysaccharide biosynthesis - Calycomorphotria hydatis
KEGG pathway chya00543
Class: Metabolism > Glycan biosynthesis and metabolism

Extracellular polysaccharides or exopolysaccharides (EPS) are diverse macromolecules synthesized by microorganisms and secreted into the surrounding environment. Major parts of biofilms for bacterial communities are formed by exopolysaccharides, such as colonic acid, alginate, Psl polysaccharide, poly-N-acetyl-glucosamine and vibrio polysaccharide. Other examples of EPSs include amylovoran and stewartan in plant-pathogenic bacteria, as well as industrially used xanthan.
